Organism: Populus trichocarpa
Source: PlantRegMap (part 2 of 6)
Method: promoter scan with the factor's binding motif, no further support

Genes with the motif in their promoter, continued:
Potri.010G234300, Potri.001G075700, Potri.002G255500, Potri.010G207000, Potri.005G131200, Potri.014G034200, Potri.009G004200, Potri.001G297200, Potri.010G050300, Potri.010G240500, Potri.009G169800, Potri.001G001600, Potri.001G067200, Potri.009G167400, Potri.005G164500, Potri.017G047700, Potri.001G439700, Potri.013G069700, Potri.001G342900, Potri.002G232200, Potri.001G319900, Potri.011G050500, Potri.001G385600, Potri.002G254900, Potri.010G037300,
Potri.011G169600, Potri.001G432400, Potri.013G029300, Potri.001G358700, Potri.002G152700, Potri.004G184000, Potri.014G012400, Potri.010G163200, Potri.018G108400, Potri.003G208700, Potri.019G021400, Potri.009G024100, Potri.009G136900, Potri.006G091000, Potri.005G120000, Potri.018G018300, Potri.007G051500, Potri.009G160600, Potri.006G023600, Potri.018G049600, Potri.006G219000, Potri.011G160200, Potri.012G049000, Potri.004G187600, Potri.005G173300,
Potri.007G021200, Potri.007G117400, Potri.008G152700, Potri.016G037800, Potri.001G221500, Potri.010G135900, Potri.015G044800, Potri.001G457100, Potri.008G094000, Potri.001G171100, Potri.005G092700, Potri.001G304200, Potri.T077800, Potri.018G018600, Potri.009G058200, Potri.016G019100, Potri.002G235800, Potri.013G021800, Potri.017G102500, Potri.001G302400, Potri.011G067000, Potri.014G085900, Potri.001G237500, Potri.017G042800, Potri.006G121600,
Potri.017G060400, Potri.006G045500, Potri.002G010500, Potri.001G388500, Potri.014G011900, Potri.008G071900, Potri.014G010000, Potri.002G134200, Potri.014G059200, Potri.012G044400, Potri.017G058800, Potri.006G014200, Potri.005G256500, Potri.001G384100, Potri.007G053500, Potri.012G028400, Potri.007G024500, Potri.T107900, Potri.011G001300, Potri.007G120000, Potri.006G138400, Potri.001G138600, Potri.T102200, Potri.008G191900, Potri.011G023600,
Potri.002G210100, Potri.001G261300, Potri.T064700, Potri.005G098100, Potri.T069200, Potri.009G135900, Potri.018G026400, Potri.010G007600, Potri.006G183700, Potri.002G159300, Potri.012G028700, Potri.016G048500, Potri.001G226900, Potri.006G000600, Potri.006G210600, Potri.015G049600, Potri.001G347800, Potri.006G184700, Potri.005G055100, Potri.017G096800, Potri.009G166000, Potri.014G002400, Potri.018G012600, Potri.006G043600, Potri.011G112000,
Potri.015G019400, Potri.019G046600, Potri.010G049400, Potri.001G186000, Potri.017G119800, Potri.T002900, Potri.012G074900, Potri.003G175800, Potri.006G168200, Potri.017G064100, Potri.006G013800, Potri.018G062200, Potri.008G114200, Potri.003G220200, Potri.001G442800, Potri.009G013600, Potri.T148300, Potri.014G069300, Potri.006G047200, Potri.T081600, Potri.017G029100, Potri.005G005900, Potri.006G048900, Potri.001G185700, Potri.003G141100,
Potri.003G095100, Potri.010G195800, Potri.001G458200, Potri.005G007100, Potri.004G157400, Potri.006G124700, Potri.002G230300, Potri.006G245000, Potri.008G007000, Potri.002G157000, Potri.006G123900, Potri.019G010700, Potri.T137700, Potri.010G122700, Potri.006G145000, Potri.004G228100, Potri.007G056200, Potri.003G031800, Potri.002G066600, Potri.011G107800, Potri.017G113200, Potri.001G054600, Potri.008G172900, Potri.013G116100, Potri.001G058400,
Potri.013G019900, Potri.015G009700, Potri.T049400, Potri.014G010600, Potri.008G018300, Potri.001G313000, Potri.002G090300, Potri.011G026000, Potri.002G105000, Potri.008G002200, Potri.011G131200, Potri.006G123200, Potri.011G045300, Potri.005G175900, Potri.016G141000, Potri.017G013400, Potri.001G193100, Potri.019G076200, Potri.010G231900, Potri.006G093800, Potri.016G080100, Potri.009G167700, Potri.008G123300, Potri.002G048000, Potri.001G371900,
Potri.011G159200, Potri.012G007000, Potri.001G289500, Potri.001G281000, Potri.003G038200, Potri.006G061000, Potri.T069700, Potri.010G206400, Potri.T095100, Potri.002G248100, Potri.018G029400, Potri.014G187800, Potri.005G210500, Potri.T165600, Potri.006G238000, Potri.001G001800, Potri.012G022400, Potri.005G086700, Potri.010G234400, Potri.006G076300, Potri.002G232700, Potri.012G068900, Potri.T137300, Potri.009G021400, Potri.004G133400,
Potri.003G147400, Potri.016G049700, Potri.001G140200, Potri.012G026200, Potri.002G051600, Potri.013G098600, Potri.001G217600, Potri.010G214300, Potri.013G065600, Potri.018G061500, Potri.004G174600, Potri.007G142100, Potri.016G128800, Potri.010G010600, Potri.015G010000, Potri.004G113500, Potri.017G111800, Potri.003G173800, Potri.014G068200, Potri.014G195100, Potri.008G172400, Potri.008G056600, Potri.002G261100, Potri.010G181300, Potri.008G004600,
Potri.001G227900, Potri.007G090400, Potri.010G191300, Potri.002G180200, Potri.002G158100, Potri.001G457800, Potri.007G009500, Potri.011G085400, Potri.003G020200, Potri.007G135500, Potri.015G091000, Potri.010G010300, Potri.001G099800, Potri.006G109300, Potri.011G114600, Potri.010G108100, Potri.012G119700, Potri.009G156600, Potri.012G113700, Potri.013G027300, Potri.014G043700, Potri.018G063500, Potri.006G062700, Potri.003G218900, Potri.013G000700,
Potri.001G150500, Potri.001G262500, Potri.016G034400, Potri.009G109600, Potri.005G139300, Potri.013G066400, Potri.T146200, Potri.005G259700, Potri.012G143500, Potri.018G135700, Potri.013G082200, Potri.010G124700, Potri.015G027900, Potri.017G087100, Potri.002G163100, Potri.014G104900, Potri.T036500, Potri.015G089200, Potri.007G128500, Potri.003G143500, Potri.007G109300, Potri.005G112800, Potri.T149900, Potri.005G039600, Potri.005G221600,
Potri.003G039400, Potri.009G158900, Potri.018G137100, Potri.014G052500, Potri.014G193700, Potri.002G249700, Potri.013G058400, Potri.001G419900, Potri.002G151400, Potri.002G142200, Potri.T113200, Potri.008G079500, Potri.016G085500, Potri.001G157400, Potri.001G386500, Potri.005G000300, Potri.002G040900, Potri.013G020700, Potri.011G009400, Potri.005G019700, Potri.006G019200, Potri.014G059500, Potri.008G115900, Potri.014G026000, Potri.009G114100,
Potri.007G068200, Potri.016G049200, Potri.016G009600, Potri.005G128000, Potri.017G143100, Potri.009G069500, Potri.006G018900, Potri.004G130500, Potri.005G051200, Potri.010G160100, Potri.017G089800, Potri.019G099300, Potri.015G104400, Potri.001G324700, Potri.014G051200, Potri.001G428500, Potri.008G035700, Potri.006G225300, Potri.009G169400, Potri.008G139000, Potri.014G178100, Potri.003G000900, Potri.010G151900, Potri.015G007400, Potri.010G245100,
Potri.016G098100, Potri.001G142100, Potri.001G025500, Potri.002G094600, Potri.012G026100, Potri.009G096200, Potri.002G118400, Potri.019G094900, Potri.010G056200, Potri.010G150900, Potri.002G242500, Potri.011G119400, Potri.003G112200, Potri.002G044200, Potri.006G038600, Potri.013G029600, Potri.T014600, Potri.016G021200, Potri.010G031000, Potri.017G121000, Potri.011G058400, Potri.004G022300, Potri.011G068500, Potri.013G087200, Potri.004G033100,
Potri.017G039800, Potri.006G072700, Potri.006G115200, Potri.014G097700, Potri.011G057500, Potri.007G107000, Potri.004G126400, Potri.005G039800, Potri.017G139600, Potri.001G024900, Potri.011G166500, Potri.010G149600, Potri.012G077800, Potri.016G028900, Potri.007G077400, Potri.010G064300, Potri.006G186100, Potri.002G174500, Potri.011G016000, Potri.008G060200, Potri.003G170500, Potri.001G289100, Potri.007G027600, Potri.006G261900, Potri.004G218600,
Potri.006G137000, Potri.018G000900, Potri.004G087100, Potri.008G062200, Potri.016G064100, Potri.010G007000, Potri.001G326500, Potri.016G082500, Potri.019G003600, Potri.T164100, Potri.012G010400, Potri.006G200200, Potri.014G183700, Potri.007G107200, Potri.003G013300, Potri.012G025100, Potri.009G034200, Potri.015G096400, Potri.011G027000, Potri.T094300, Potri.018G122700, Potri.004G044400, Potri.012G104200, Potri.014G156100, Potri.016G141200,
Potri.008G087900, Potri.002G262600, Potri.004G094800, Potri.013G093900, Potri.002G216800, Potri.010G105100, Potri.012G043700, Potri.012G030500, Potri.017G095000, Potri.009G115600, Potri.001G149500, Potri.009G160400, Potri.002G157600, Potri.004G214500, Potri.003G200300, Potri.010G058400, Potri.008G100000, Potri.005G222900, Potri.006G158700, Potri.001G397900, Potri.002G087000, Potri.008G202700, Potri.008G190000, Potri.009G012200, Potri.015G014200,
Potri.012G122700, Potri.016G087500, Potri.008G167600, Potri.006G038700, Potri.008G111400, Potri.003G073400, Potri.005G058500, Potri.001G320300, Potri.001G152100, Potri.010G093400, Potri.001G406300, Potri.014G003400, Potri.017G120100, Potri.002G058800, Potri.018G025100, Potri.011G078200, Potri.013G150500, Potri.002G144000, Potri.004G208600, Potri.004G070100, Potri.T100800, Potri.019G015600, Potri.010G209200, Potri.005G050400, Potri.007G116800,
Potri.013G067800, Potri.T086300, Potri.015G028500, Potri.011G054500, Potri.017G042300, Potri.003G092600, Potri.004G196800, Potri.007G054400, Potri.006G031800, Potri.016G091900, Potri.019G078600, Potri.004G119200, Potri.004G216900, Potri.018G002000, Potri.015G021700, Potri.017G116000, Potri.001G261200, Potri.017G142500, Potri.001G393300, Potri.018G115500, Potri.009G018700, Potri.019G109500, Potri.006G266900, Potri.018G096900, Potri.019G031400,
Potri.001G163200, Potri.002G042800, Potri.005G215500, Potri.004G082900, Potri.013G160100, Potri.004G236900, Potri.004G042700, Potri.001G379100, Potri.014G187600, Potri.018G041300, Potri.013G044600, Potri.019G010400, Potri.011G116700, Potri.017G026100, Potri.017G088700, Potri.005G215400, Potri.005G147300, Potri.005G250300, Potri.010G242300, Potri.018G143800, Potri.001G366200, Potri.008G066800, Potri.017G099700, Potri.012G030100, Potri.005G096400,
Potri.009G012100, Potri.010G209000, Potri.001G444500, Potri.001G117800, Potri.010G250800, Potri.004G195700, Potri.018G031700, Potri.007G141900, Potri.017G025400, Potri.013G094500, Potri.013G090200, Potri.003G196300, Potri.001G257500, Potri.015G139400, Potri.002G127900, Potri.019G014300, Potri.010G052800, Potri.019G036700, Potri.012G023700, Potri.009G163900, Potri.008G039200, Potri.009G037600, Potri.006G230700, Potri.001G355100, Potri.008G001800,
Potri.001G146200, Potri.005G114700, Potri.008G100400, Potri.001G399600, Potri.009G131300, Potri.003G191300, Potri.018G127900, Potri.008G202400, Potri.003G216400, Potri.009G014400, Potri.008G155900, Potri.006G234300, Potri.006G131100, Potri.018G020300, Potri.011G071500, Potri.015G062900, Potri.001G448300, Potri.018G013700, Potri.006G064000, Potri.002G037700, Potri.014G136600, Potri.009G137800, Potri.005G184900, Potri.004G071500, Potri.007G046400,
Potri.014G080500, Potri.015G091200, Potri.008G134400, Potri.004G069900, Potri.004G125900, Potri.002G180300, Potri.002G221900, Potri.012G028000, Potri.003G189300, Potri.014G104700, Potri.016G036500, Potri.006G231500, Potri.015G090000, Potri.001G000900, Potri.001G341500, Potri.016G047200, Potri.001G305500, Potri.014G003300, Potri.010G178400, Potri.002G055000, Potri.008G194200, Potri.007G124900, Potri.001G148000, Potri.001G268500, Potri.005G121200,
Potri.006G280900, Potri.010G234800, Potri.002G186900, Potri.004G026700, Potri.018G043700, Potri.005G030500, Potri.005G250800, Potri.018G051100, Potri.003G196900, Potri.006G029100, Potri.002G022000, Potri.T083700, Potri.011G044800, Potri.008G045300, Potri.013G076800, Potri.017G096600, Potri.018G028200, Potri.T166400, Potri.001G058800, Potri.003G088500, Potri.001G246500, Potri.019G010000, Potri.001G237600, Potri.002G230600, Potri.019G054900,
Potri.002G193100, Potri.002G221600, Potri.006G086600, Potri.016G106900, Potri.012G011600, Potri.017G063300, Potri.015G089400, Potri.006G240900, Potri.003G157500, Potri.014G117000, Potri.003G140100, Potri.003G100500, Potri.011G165400, Potri.019G121300, Potri.004G232800, Potri.005G238700, Potri.006G181800, Potri.018G140300, Potri.012G134600, Potri.005G042200, Potri.008G115100, Potri.010G216700, Potri.004G158100, Potri.010G240000, Potri.011G011700,
Potri.003G207600, Potri.001G328800, Potri.005G027000, Potri.013G006900, Potri.002G111900, Potri.001G027400, Potri.010G046900, Potri.002G065500, Potri.008G014600, Potri.006G188800, Potri.003G132000, Potri.002G258000, Potri.009G028200, Potri.005G240900, Potri.001G187500, Potri.007G002200, Potri.013G003900, Potri.010G235400, Potri.005G200400, Potri.010G202000, Potri.007G036400, Potri.011G166000, Potri.016G109900, Potri.010G040600, Potri.017G107200,
Potri.008G213700, Potri.011G023400, Potri.004G123400, Potri.T129800, Potri.010G199300, Potri.006G197100, Potri.017G055400, Potri.009G068400, Potri.014G143000, Potri.001G237200, Potri.009G092400, Potri.007G072500, Potri.006G001800, Potri.015G114500, Potri.014G009500, Potri.016G024700, Potri.004G149700, Potri.012G122800, Potri.009G070300, Potri.015G138100, Potri.014G104800, Potri.005G145300, Potri.002G212300, Potri.017G069600, Potri.016G100000,
Potri.001G429600, Potri.005G141800, Potri.009G054900, Potri.004G066700, Potri.004G014000, Potri.008G009800, Potri.014G148100, Potri.010G214100, Potri.014G191700, Potri.006G188100, Potri.T005000, Potri.001G328200, Potri.011G017200, Potri.003G015800, Potri.004G230300, Potri.006G166200, Potri.007G039900, Potri.012G070700, Potri.004G150600, Potri.004G149800, Potri.002G090700, Potri.014G161000, Potri.017G062500, Potri.018G022000, Potri.001G236000,
Potri.003G161800, Potri.015G039100, Potri.012G075400, Potri.010G082400, Potri.006G247200, Potri.001G434200, Potri.013G049000, Potri.018G145100, Potri.005G132600, Potri.008G039900, Potri.002G068900, Potri.008G001500, Potri.002G107300, Potri.003G074800, Potri.014G114100, Potri.001G453500, Potri.002G126700, Potri.010G197700, Potri.011G104600, Potri.T168500, Potri.007G108200, Potri.007G000200, Potri.005G225600, Potri.017G131000, Potri.001G430200,
Potri.004G228200, Potri.007G082600, Potri.011G002300, Potri.003G204400, Potri.007G114500, Potri.006G096300, Potri.002G194900, Potri.018G032800, Potri.007G063400, Potri.016G040300, Potri.014G100900, Potri.014G127700, Potri.010G137100, Potri.016G000800, Potri.004G195300, Potri.014G007100, Potri.012G015900, Potri.014G178300, Potri.014G113200, Potri.016G084700, Potri.006G216500, Potri.009G006400, Potri.008G135500, Potri.008G052500, Potri.013G020900,
Potri.013G006400, Potri.017G030900, Potri.003G138800, Potri.003G162300, Potri.006G052200, Potri.001G327000, Potri.006G226500, Potri.001G228200, Potri.006G035900, Potri.018G110800, Potri.013G158000, Potri.005G014900, Potri.010G251400, Potri.003G180500, Potri.015G086700, Potri.011G097100, Potri.002G193700, Potri.016G047800, Potri.015G062000, Potri.007G050600, Potri.017G137100, Potri.017G147700, Potri.010G117900, Potri.014G119200, Potri.014G028600,
Potri.015G001100, Potri.011G122600, Potri.T175100, Potri.012G084800, Potri.001G002700, Potri.017G048300, Potri.017G090400, Potri.001G435100, Potri.004G122100, Potri.010G092400, Potri.014G045800, Potri.003G054900, Potri.003G199500, Potri.012G036900, Potri.005G097800, Potri.019G032200, Potri.017G085500, Potri.002G064500, Potri.001G207600, Potri.006G187400, Potri.008G192800, Potri.003G201200, Potri.008G026200, Potri.012G096100, Potri.003G072400,
Potri.003G157700, Potri.014G009700, Potri.005G058800, Potri.007G047700, Potri.003G017200, Potri.003G069400, Potri.002G009900, Potri.009G003700, Potri.013G106700, Potri.010G065900, Potri.016G096500, Potri.006G153400, Potri.019G041100, Potri.016G056300, Potri.001G421700, Potri.002G078800, Potri.009G122400, Potri.011G134200, Potri.009G000400, Potri.007G120300, Potri.002G085000, Potri.004G185900, Potri.003G214200, Potri.007G139300, Potri.007G013000,
Potri.006G022500, Potri.001G154800, Potri.006G167200, Potri.018G091800, Potri.006G281200, Potri.003G100300, Potri.012G012000, Potri.012G124400, Potri.005G034100, Potri.005G082900, Potri.012G027200, Potri.006G103700, Potri.010G251600, Potri.015G042600, Potri.012G077500, Potri.018G099200, Potri.006G069100, Potri.002G068000, Potri.015G132200, Potri.005G180200, Potri.004G019300, Potri.007G100900, Potri.003G176400, Potri.006G028300, Potri.012G061500,
Potri.014G132400, Potri.010G115500, Potri.T168000, Potri.004G061800, Potri.009G056700, Potri.009G133500, Potri.005G174000, Potri.006G279700, Potri.002G003800, Potri.012G109900, Potri.007G022100, Potri.001G113500, Potri.006G178700, Potri.002G237000, Potri.003G083800, Potri.009G046000, Potri.006G166800, Potri.013G127700, Potri.012G051300, Potri.001G407300, Potri.008G072700, Potri.001G407400, Potri.001G185400, Potri.016G023400, Potri.014G091800,
Potri.008G090000, Potri.008G139300, Potri.009G025300, Potri.001G409500, Potri.006G105500, Potri.006G120800, Potri.005G048000, Potri.002G092300, Potri.002G176200, Potri.009G140000, Potri.013G059300, Potri.006G188700, Potri.001G333700, Potri.018G134900, Potri.001G472300, Potri.013G048200, Potri.002G033500, Potri.001G256800, Potri.001G468100, Potri.002G096700, Potri.011G071400, Potri.006G193500, Potri.012G062700, Potri.001G298300, Potri.014G069900,
Potri.015G038700, Potri.002G141300, Potri.015G013800, Potri.001G199000, Potri.014G195000, Potri.009G029200, Potri.011G119700, Potri.003G015600, Potri.003G067100, Potri.001G152200, Potri.013G053100, Potri.001G268800, Potri.019G078200, Potri.006G231000, Potri.005G259600, Potri.008G056400, Potri.003G066900, Potri.004G035300, Potri.004G120200, Potri.002G162900, Potri.006G281400, Potri.012G031800, Potri.016G057000, Potri.004G136800, Potri.T166700,
Potri.015G089800, Potri.001G432300, Potri.002G019000, Potri.014G193000, Potri.015G082700, Potri.008G018900, Potri.008G048400, Potri.003G001500, Potri.010G056800, Potri.005G211400, Potri.T037800, Potri.007G041300, Potri.011G071700, Potri.001G047900, Potri.007G019400, Potri.004G026300, Potri.015G122800, Potri.009G168100, Potri.019G098600, Potri.009G059100, Potri.014G138600, Potri.012G054400, Potri.009G102300, Potri.005G231300, Potri.011G119900,
Potri.005G259300, Potri.004G158900, Potri.002G194300, Potri.009G008200, Potri.014G135300, Potri.001G025900, Potri.008G178500, Potri.002G247900, Potri.007G003200, Potri.017G143200, Potri.006G140000, Potri.017G053800, Potri.017G060300, Potri.018G106300, Potri.004G209500, Potri.005G015600, Potri.010G149400, Potri.012G042300, Potri.016G124300, Potri.011G157500, Potri.011G105700, Potri.001G361700, Potri.002G238300, Potri.019G053600, Potri.012G092800,
Potri.005G078600, Potri.004G226900, Potri.005G087400, Potri.015G078100, Potri.018G036500, Potri.002G083400, Potri.004G025000, Potri.017G038200, Potri.003G201000, Potri.T091800, Potri.018G004200, Potri.019G020300, Potri.T155400, Potri.005G185900, Potri.011G065400, Potri.008G204400, Potri.018G013200, Potri.019G021600, Potri.011G165000, Potri.007G012000, Potri.011G069700, Potri.008G082400, Potri.002G103400, Potri.017G062200, Potri.003G181900,
Potri.015G051500, Potri.004G135100, Potri.001G386200, Potri.001G010500, Potri.018G113500, Potri.014G159400, Potri.014G087100, Potri.006G140600, Potri.016G082000, Potri.019G070400, Potri.005G145100, Potri.016G106100, Potri.008G132400, Potri.011G130300, Potri.T170200, Potri.002G119700, Potri.007G092100, Potri.015G129600, Potri.005G160900, Potri.002G004600, Potri.002G254100, Potri.003G087400, Potri.001G210600, Potri.007G136100, Potri.T071300,
Potri.015G030000, Potri.005G106300, Potri.013G111400, Potri.016G032600, Potri.005G008800, Potri.006G268500, Potri.009G105400, Potri.008G142500, Potri.005G033800, Potri.008G117900, Potri.010G059000, Potri.017G108200, Potri.009G106600, Potri.010G047700, Potri.007G030400, Potri.010G223300, Potri.001G198900, Potri.017G089600, Potri.012G007200, Potri.001G432800, Potri.018G035100, Potri.015G119600, Potri.009G018200, Potri.013G110500, Potri.015G116800,
Potri.016G047500, Potri.009G061900, Potri.002G073100, Potri.002G056800, Potri.T029100, Potri.019G113200, Potri.005G185800, Potri.003G092300, Potri.007G014700, Potri.018G019500, Potri.008G076400, Potri.005G009200, Potri.005G007800, Potri.009G157700, Potri.007G137200, Potri.004G173300, Potri.014G187500, Potri.017G029300, Potri.002G227100, Potri.T115200, Potri.001G285900, Potri.016G001200, Potri.001G287100, Potri.004G064000, Potri.019G101100,
Potri.009G016700, Potri.002G119200, Potri.019G038900, Potri.014G032500, Potri.005G051300, Potri.006G085000, Potri.009G113900, Potri.006G144200, Potri.017G093100, Potri.004G076400, Potri.019G063900, Potri.009G064700, Potri.017G016000, Potri.002G163000, Potri.002G113600, Potri.004G011700, Potri.019G051100, Potri.006G261300, Potri.018G025400, Potri.010G180900, Potri.002G258200, Potri.014G045000, Potri.008G110300, Potri.007G008900, Potri.009G125900,
Potri.007G046800, Potri.002G121800, Potri.001G294900, Potri.006G138900, Potri.017G040000, Potri.003G094500, Potri.010G171700, Potri.006G101500, Potri.007G021500, Potri.018G048100, Potri.005G125000, Potri.001G078100, Potri.T104900, Potri.002G070700, Potri.007G006200, Potri.013G108400, Potri.016G126700, Potri.004G231100, Potri.004G094500, Potri.007G004500, Potri.012G122600, Potri.002G107500, Potri.016G133600, Potri.009G021500, Potri.010G091100,
Potri.001G207800, Potri.006G271600, Potri.012G037100, Potri.001G094800, Potri.017G070500, Potri.013G057200, Potri.005G185300, Potri.003G219800, Potri.003G037600, Potri.001G323100, Potri.T140500, Potri.014G146900, Potri.008G059200, Potri.017G064800, Potri.009G032000, Potri.014G041200, Potri.010G199700, Potri.001G259000, Potri.018G001900, Potri.004G065100, Potri.019G084300, Potri.012G109400, Potri.006G046100, Potri.018G027700, Potri.003G022800,
Potri.008G129800, Potri.015G049500, Potri.014G050200, Potri.003G170900, Potri.005G237200, Potri.008G135400, Potri.001G008200, Potri.004G062900, Potri.003G063300, Potri.002G044100, Potri.004G186400, Potri.010G093100, Potri.001G056800, Potri.002G251200, Potri.018G079500, Potri.001G376100, Potri.008G126700, Potri.001G409000, Potri.006G258700, Potri.014G189000, Potri.006G097700, Potri.007G120400, Potri.010G114900, Potri.009G120200, Potri.010G042200,
Potri.012G057800, Potri.001G217700, Potri.001G268200, Potri.019G129200, Potri.014G112700, Potri.008G177400, Potri.013G021700, Potri.017G154100, Potri.003G090900, Potri.006G211500, Potri.005G135900, Potri.016G077700, Potri.004G130100, Potri.013G152000, Potri.006G225600, Potri.005G007700, Potri.016G051500, Potri.014G162600, Potri.010G054300, Potri.014G142600, Potri.019G128800, Potri.014G006300, Potri.006G158000, Potri.014G075200, Potri.005G068900,
Potri.016G012800, Potri.014G172500, Potri.004G215300, Potri.T108400, Potri.003G202500, Potri.003G193800, Potri.002G200300, Potri.007G139000, Potri.001G142800, Potri.019G120000, Potri.001G045900, Potri.002G161700, Potri.002G178500, Potri.008G056800, Potri.013G154300, Potri.008G136800, Potri.002G092000, Potri.001G438100, Potri.017G096400, Potri.001G107400, Potri.008G077100, Potri.018G001100, Potri.015G059400, Potri.015G140900, Potri.001G333100,
Potri.014G037900, Potri.003G091000, Potri.016G001100, Potri.018G064700, Potri.008G023800, Potri.006G017200, Potri.003G075600, Potri.003G155700, Potri.001G251300, Potri.003G094000, Potri.001G174200, Potri.016G107900, Potri.014G118800, Potri.009G013800, Potri.001G169200, Potri.008G056100, Potri.006G023500, Potri.019G047800, Potri.007G069500, Potri.005G074700, Potri.002G072800, Potri.001G147000, Potri.001G068200, Potri.005G232100, Potri.T107400,
Potri.001G314900, Potri.006G113100, Potri.010G120700, Potri.019G103500, Potri.008G058300, Potri.006G125400, Potri.001G312400, Potri.011G046700, Potri.001G432100, Potri.007G097300, Potri.008G110900, Potri.005G177400, Potri.006G091200, Potri.010G075200, Potri.008G079400, Potri.010G050500, Potri.005G115900, Potri.010G136700, Potri.009G156800, Potri.002G222600, Potri.009G019600, Potri.004G099200, Potri.009G123200, Potri.016G126400, Potri.T136300,
Potri.006G268600, Potri.016G106300, Potri.T012700, Potri.005G047600, Potri.002G097400, Potri.003G173700, Potri.002G111800, Potri.013G044900, Potri.002G075700, Potri.013G059600, Potri.013G090100, Potri.001G172800, Potri.013G072000, Potri.011G101700, Potri.012G117800, Potri.006G011100, Potri.001G167200, Potri.003G050900, Potri.006G200400, Potri.T099700, Potri.001G421300, Potri.009G014300, Potri.010G186600, Potri.018G062900, Potri.002G209600,
Potri.001G439200, Potri.008G112500, Potri.003G069300, Potri.012G002600, Potri.008G088600, Potri.007G082500, Potri.015G020000, Potri.006G089400, Potri.001G098000, Potri.001G273900, Potri.005G128800, Potri.005G228400, Potri.003G004100, Potri.008G079700, Potri.008G099700, Potri.010G105300, Potri.009G092000, Potri.018G003200, Potri.013G091000, Potri.010G063600, Potri.005G067400, Potri.004G211300, Potri.013G041200, Potri.016G044800, Potri.018G010500,
Potri.013G076700, Potri.016G051000, Potri.011G145800, Potri.019G097100, Potri.013G157000, Potri.003G011900, Potri.003G171000, Potri.012G038100, Potri.011G108600, Potri.002G180800, Potri.001G400000, Potri.012G071700, Potri.003G146500, Potri.002G077500, Potri.004G100700, Potri.008G043000, Potri.014G153800, Potri.016G139200, Potri.008G107100, Potri.012G108100, Potri.014G117400, Potri.018G066500, Potri.002G139600, Potri.014G107600, Potri.016G081500,
Potri.005G164600, Potri.010G223200, Potri.016G129600, Potri.010G060900, Potri.018G120900, Potri.011G137900, Potri.001G018400, Potri.003G015000, Potri.T034800, Potri.017G093400, Potri.001G125900, Potri.005G226900, Potri.013G148200, Potri.016G041900, Potri.004G131900, Potri.005G038900, Potri.012G027600, Potri.016G033200, Potri.011G087900, Potri.T135100, Potri.005G066900, Potri.010G204000, Potri.001G030400, Potri.T110600, Potri.015G026400,
Potri.001G278300, Potri.012G065600, Potri.009G115300, Potri.014G145700, Potri.006G023000, Potri.019G098400, Potri.T082400, Potri.005G093700, Potri.013G002400, Potri.003G213600, Potri.003G212000, Potri.001G141200, Potri.018G129900, Potri.001G380900, Potri.008G221400, Potri.016G040700, Potri.001G269900, Potri.012G048200, Potri.010G068200, Potri.002G135400, Potri.011G160400, Potri.001G137100, Potri.017G134900, Potri.014G112300, Potri.015G109300,
Potri.011G065600, Potri.002G134100, Potri.001G258900, Potri.015G066500, Potri.010G100800, Potri.003G223100, Potri.013G098400, Potri.001G251200, Potri.014G036600, Potri.013G019100, Potri.T031700, Potri.015G019200, Potri.005G080400, Potri.007G027200, Potri.010G047200, Potri.009G148800, Potri.T177800, Potri.006G021100, Potri.003G188200, Potri.001G373300, Potri.006G163600, Potri.004G041900, Potri.018G102800, Potri.016G047000, Potri.002G125400,
Potri.008G107200, Potri.007G059200, Potri.005G168900, Potri.010G202400, Potri.011G157200, Potri.013G064800, Potri.001G303400, Potri.007G014800, Potri.017G095600, Potri.015G144200, Potri.001G126800, Potri.015G035600, Potri.013G079600, Potri.007G095600, Potri.002G172400, Potri.014G170600, Potri.019G071500, Potri.002G026900, Potri.001G015600, Potri.003G133500, Potri.001G115500, Potri.018G104100, Potri.008G116800, Potri.006G259800, Potri.006G212800,
Potri.T151300, Potri.001G012600, Potri.002G066000, Potri.011G011900, Potri.009G126600, Potri.016G061500, Potri.015G119800, Potri.014G110300, Potri.019G086300, Potri.005G031300, Potri.003G221800, Potri.001G323600, Potri.005G185600, Potri.003G220300, Potri.019G101600, Potri.003G167300, Potri.019G081400, Potri.005G011100, Potri.005G094600, Potri.010G243500, Potri.001G439600, Potri.015G128500, Potri.004G137000, Potri.018G073300, Potri.001G080500,
Potri.011G121300, Potri.008G060700, Potri.011G139000, Potri.001G000600, Potri.005G162800, Potri.016G098600, Potri.001G354600, Potri.017G057900, Potri.008G011300, Potri.010G028700, Potri.009G038300, Potri.001G045800, Potri.008G064000, Potri.005G163300, Potri.004G037000, Potri.012G082200, Potri.017G062300, Potri.003G106600, Potri.010G009600, Potri.003G150600, Potri.010G130600, Potri.014G145800, Potri.010G102600, Potri.016G056200, Potri.004G131400,
Potri.008G143100, Potri.010G068300, Potri.T096000, Potri.008G139700, Potri.003G035000, Potri.001G233300, Potri.001G146000, Potri.017G125300, Potri.009G116500, Potri.005G250200, Potri.004G101500, Potri.001G206500, Potri.014G155800, Potri.009G033500, Potri.011G125900, Potri.018G151000, Potri.008G047600, Potri.001G015500, Potri.017G144800, Potri.T072300, Potri.006G121200, Potri.010G165400, Potri.012G087800, Potri.006G035000, Potri.011G077400,
Potri.007G125300, Potri.002G146300, Potri.003G177300, Potri.001G366000, Potri.003G071900, Potri.015G115300, Potri.007G076300, Potri.007G008200, Potri.001G161600, Potri.014G195300, Potri.001G241000, Potri.015G112800, Potri.015G137900, Potri.010G011300, Potri.004G143900, Potri.T119600, Potri.012G076200, Potri.011G003300, Potri.001G221000, Potri.001G000700, Potri.001G360800, Potri.001G163700, Potri.001G002000, Potri.015G107600, Potri.005G059200,
Potri.001G373100, Potri.006G086100, Potri.004G030800, Potri.004G141700, Potri.010G185600, Potri.003G051000, Potri.013G114500, Potri.016G021800, Potri.019G090900, Potri.013G028700, Potri.010G208800, Potri.015G021100, Potri.003G177700, Potri.003G118800, Potri.001G189400, Potri.013G078200, Potri.T120300, Potri.018G044300, Potri.T039900, Potri.012G041900, Potri.016G115500, Potri.002G145000, Potri.014G023000, Potri.010G159400, Potri.014G175200

Regulon: Potri.010G101400 targets
